A/V-type ATP synthase in Thermoproteus tenax Kra 1

Genome GCF_000253055.1 (Crenarchaeota); 7 of 8 orthologous groups present.

- NtpA, Archaeal/vacuolar-type H+-ATPase catalytic subunit A/Vma1 (COG1155; EC 7.1.2.2): TTX_RS08095 (WP_014127555.1, 593 aa)
- NtpB, Archaeal/vacuolar-type H+-ATPase subunit B/Vma2 (COG1156; EC 7.1.2.2): TTX_RS02285 (WP_014126386.1, 468 aa)
- NtpI, Archaeal/vacuolar-type H+-ATPase subunit I/STV1 (COG1269; EC 7.1.2.2): TTX_RS07445 (WP_014127430.1, 778 aa), TTX_RS09450 (WP_014127826.1, 650 aa)
- NtpE, Archaeal/vacuolar-type H+-ATPase subunit E/Vma4 (COG1390; EC 7.1.2.2): TTX_RS08100 (WP_014127556.1, 186 aa)
- NtpD, Archaeal/vacuolar-type H+-ATPase subunit D/Vma8 (COG1394; EC 7.1.2.2): TTX_RS03710 (WP_014126682.1, 200 aa)
- NtpF, Archaeal/vacuolar-type H+-ATPase subunit F/Vma7 (COG1436; EC 7.1.2.2): TTX_RS08105 (WP_014127557.1, 96 aa)
- NtpC, Archaeal/vacuolar-type H+-ATPase subunit C/Vma6 (COG1527; EC 7.1.2.2): TTX_RS03720 (WP_014126685.1, 349 aa)
Not found in this genome: NtpH (COG2811)
